Organism: Occultella aeris. Proteins placed by automatic annotation (unreviewed entries).

Member: coproporphyrin ferrochelatase (EC 4.99.1.9). Genes: hemH (HALOF300_03659, A0A7M4DNC9)
  Fe-coproporphyrin III + 2 H(+) = coproporphyrin III + Fe(2+) [RHEA:49572]

Pathway: protoheme biosynthesis (porphyrin-containing compound metabolism) in Occultella aeris.
